Type X secretion system in Salinispira pacifica L21-RPul-D2

Genome GCF_000507245.1 (Spirochaetota); 1 of 6 orthologous groups present.

- ChiX, Type X secretion system peptidoglycan hydrolase component ChiX (COG6078): L21SP2_RS16790 (WP_024267092.1, 351 aa)
Not found in this genome: ChiW (COG6077), ChiY (COG6079), ChiZ (COG6080), LydA (COG6081), ZliS (COG3926)
